AGORA2 Fusobacterium gonidiaformans 3 1 5R: Nucleotide salvage pathway
Organism: Fusobacterium gonidiaformans 3 1 5R
4 reactions and 3 genes.

1. Adenine Phosphoribosyltransferase, EC 2.4.2.7, 2.4.2.8
   Adenine + 5-Phospho-alpha-D-ribose 1-diphosphate => AMP + Diphosphate  (cytosol)
   Genes: 469605.3.peg.640

2. Guanine Phosphoribosyltransferase, EC 2.4.2.22, 2.4.2.7, 2.4.2.8
   Guanine + 5-Phospho-alpha-D-ribose 1-diphosphate => GMP + Diphosphate  (cytosol)
   Genes: 469605.3.peg.1236

3. Hypoxanthine Phosphoribosyltransferase (Hypoxanthine), EC 2.4.2.8
   Hypoxanthine + 5-Phospho-alpha-D-ribose 1-diphosphate => IMP + Diphosphate  (cytosol)
   Genes: 469605.3.peg.1236

4. uracil phosphoribosyltransferase, EC 2.4.2.9
   5-Phospho-alpha-D-ribose 1-diphosphate + uracil => Diphosphate + UMP  (cytosol)
   Genes: 469605.3.peg.999

Genes: 469605.3.peg.640, 469605.3.peg.1236, 469605.3.peg.999